# Ythdf2
Organism: Rattus norvegicus (translated from human by orthology)
Identifier: Q1JU70

Regulation collected from pathway and interaction resources:
- Phosphorylation at Ser39 by Mapk3 [PhosphoSite]; Mapk1 [PhosphoSite]